Organism: Devosia riboflavina. Proteins placed by automatic annotation (unreviewed entries).

Sub-pathway: L-cysteine from L-serine
Step 1 of 2: serine O-acetyltransferase (EC 2.3.1.30). Genes: JP75_12715 (A0A087M1U4)
  L-serine + acetyl-CoA = O-acetyl-L-serine + CoA [RHEA:24560]

Pathway: L-cysteine biosynthesis (amino-acid biosynthesis) in Devosia riboflavina.
